Organism: Pisum sativum
Source: MapMan bin assignment (PLAZA 5.0)

Nucleobase cation transporter (2):
Psat3g038760, Psat6g077240

MapMan bin: Solute transport > carrier-mediated transport > APC superfamily > NCS-1 family
Identifier: 24.2.3.2
Parent bin: Solute transport > carrier-mediated transport > APC superfamily
Child terms with annotated genes: Solute transport > carrier-mediated transport > APC superfamily > NCS-1 family > nucleobase cation transporter (PLUTO) (2)
